Organism: Coffea canephora
Source: MapMan bin assignment (PLAZA 5.0)

Genes assigned to this bin (2):
- Cc03_g12100
- Cc03_g10730

MapMan bin: Lipid metabolism > phytosterol biosynthesis > phytosterol C4-demethylation complex > 3-beta hydroxysteroid dehydrogenase component CSD
Identifier: 5.5.2.3
Parent bin: Lipid metabolism > phytosterol biosynthesis > phytosterol C4-demethylation complex
